# Teichoic acid biosynthesis - Paenibacillus hexagrammi
KEGG pathway phex00552
Organism: Paenibacillus hexagrammi (Prokaryotes > Bacteria > Bacilli > Paenibacillus)
Genes are placed on KEGG's reference pathway by orthology. The organism may not use every step.
Only part of this genome's gene assignments is listed here.
Class: Metabolism > Glycan biosynthesis and metabolism

[Reactions]
- di-trans,poly-cis-Undecaprenyl diphosphate => di-trans,poly-cis-Undecaprenyl phosphate. di-trans,poly-cis-Undecaprenyl diphosphate + H2O <=> di-trans,poly-cis-Undecaprenyl phosphate + Orthophosphate (R05627, EC 3.6.1.27). Catalysed by undecaprenyl-diphosphatase: L0M14_05885; undecaprenyl-diphosphatase: L0M14_11530.
- UDP-N-acetyl-D-glucosamine + di-trans,poly-cis-Undecaprenyl phosphate => N-Acetyl-alpha-D-glucosaminyl-diphospho-ditrans,octacis-undecaprenol. UDP-N-acetyl-D-glucosamine + di-trans,poly-cis-Undecaprenyl phosphate <=> N-Acetyl-alpha-D-glucosaminyl-diphospho-ditrans,octacis-undecaprenol + UMP (R12859, EC 2.7.8.33). Catalysed by UDP-GlcNAc:undecaprenyl-phosphate/decaprenyl-phosphate GlcNAc-1-phosphate transferase: L0M14_27580.
- N-Acetyl-alpha-D-glucosaminyl-diphospho-ditrans,octacis-undecaprenol + UDP-N-acetyl-D-mannosamine => N-Acetyl-beta-D-mannosaminyl-(1->4)-N-acetyl-alpha-D-glucosaminyl-diphospho-ditrans,octacis-undecaprenol. UDP-N-acetyl-D-mannosamine + N-Acetyl-alpha-D-glucosaminyl-diphospho-ditrans,octacis-undecaprenol <=> N-Acetyl-beta-D-mannosaminyl-(1->4)-N-acetyl-alpha-D-glucosaminyl-diphospho-ditrans,octacis-undecaprenol + UDP (R06129, EC 2.4.1.187). Catalysed by N-acetylglucosaminyldiphosphoundecaprenol N-acetyl-beta-D-mannosaminyltransferase: L0M14_27585.
- UDP-D-glucose + 1,2-Diacyl-sn-glycerol => beta-Glc-DAG. UDP-D-glucose + 1,2-Diacyl-sn-glycerol <=> UDP + beta-Glc-DAG (R12898, EC 2.4.1.315). Catalysed by processive 1,2-diacylglycerol beta-glucosyltransferase: L0M14_01635, L0M14_02975, L0M14_03960.
- UDP-D-glucose + beta-Glc-DAG => Glc2-DAG. UDP-D-glucose + beta-Glc-DAG <=> UDP + Glc2-DAG (R12899, EC 2.4.1.315). Catalysed by processive 1,2-diacylglycerol beta-glucosyltransferase: L0M14_01635, L0M14_02975, L0M14_03960.
